Alpha-ribazole biosynthesis in Shimia litoralis

Class: Nucleoside biosynthesis. Proteins placed by automatic annotation (unreviewed entries).

Sub-pathway: alpha-ribazole from 5,6-dimethylbenzimidazole
Step 1 of 2: nicotinate-nucleotide--dimethylbenzimidazole phosphoribosyltransferase (EC 2.4.2.21). Genes: cobT (FAP39_11745, A0A4U7N0W8)
  5,6-dimethylbenzimidazole + nicotinate beta-D-ribonucleotide = alpha-ribazole 5'-phosphate + nicotinate + H(+) [RHEA:11196]
